D-Amino acid metabolism - Mycolicibacterium vanbaalenii
KEGG pathway mva00470
Organism: Mycolicibacterium vanbaalenii (Prokaryotes > Bacteria > Actinomycetota > Mycolicibacterium)
Genes are placed on KEGG's reference pathway by orthology. The organism may not use every step.
Class: Metabolism > Metabolism of other amino acids

## Reactions
2,5-Dioxopentanoate => 2-Oxoglutarate. 2,5-Dioxopentanoate + NADP+ + H2O <=> 2-Oxoglutarate + NADPH + H+ (R00264, EC 1.2.1.26). Catalysed by 2,5-dioxopentanoate dehydrogenase: Mvan_1031.
D-Arginine => D-Ornithine. D-Arginine + H2O <=> D-Ornithine + Urea (R02458, EC 3.5.3.10). Catalysed by guanidinobutyrase / D-arginase: Mvan_0046, Mvan_0161.
L-Alanine <=> D-Alanine (R00401, EC 5.1.1.1). Catalysed by alanine racemase: Mvan_1484.
D-Alanine => D-Alanyl-D-alanine. ATP + 2 D-Alanine <=> ADP + Orthophosphate + D-Alanyl-D-alanine (R01150, EC 6.3.2.4). Catalysed by D-alanine-D-alanine ligase: Mvan_2143.
D-Glutamine => D-Glutamate. D-Glutamine + H2O <=> D-Glutamate + Ammonia (R01579, EC 3.5.1.2). Catalysed by phosphoribosylformylglycinamidine synthase subunit PurQ / glutaminase: Mvan_5128.
D-Glutamate => UDP-N-acetylmuramoyl-L-alanyl-D-glutamate. ATP + UDP-N-acetylmuramoyl-L-alanine + D-Glutamate <=> ADP + Orthophosphate + UDP-N-acetylmuramoyl-L-alanyl-D-glutamate (R02783, EC 6.3.2.9). Catalysed by UDP-N-acetylmuramoylalanine--D-glutamate ligase: Mvan_3525.
L-Glutamate <=> D-Glutamate (R00260, EC 5.1.1.3). Catalysed by glutamate racemase: Mvan_4289.
D-Phenylalanine => Phenylpyruvate. D-Phenylalanine + H2O + Quinone <=> Phenylpyruvate + Ammonia + Hydroquinone (R01374, EC 1.4.5.1). Catalysed by D-amino-acid dehydrogenase: Mvan_4780.
LL-2,6-Diaminoheptanedioate <=> meso-2,6-Diaminoheptanedioate (R02735, EC 5.1.1.7). Catalysed by diaminopimelate epimerase: Mvan_2435.
meso-2,6-Diaminoheptanedioate => L-Lysine. meso-2,6-Diaminoheptanedioate <=> L-Lysine + CO2 (R00451, EC 4.1.1.20). Catalysed by diaminopimelate decarboxylase: Mvan_4349.
